Glycine, serine and threonine metabolism - Parasynechococcus marenigrum
KEGG pathway syw00260
Organism: Parasynechococcus marenigrum (Prokaryotes > Bacteria > Cyanobacteriota > Parasynechococcus)
Projected from a reference pathway through KEGG orthologs, so not all of it need apply to this organism.
Class: Metabolism > Amino acid metabolism

Serine is derived from 3-phospho-D-glycerate, an intermediate of glycolysis, and glycine is derived from serine. Threonine is an essential amino acid, which animals cannot synthesize. In bacteria and plants, threonine is derived from aspartate.

## Threonine biosynthesis, aspartate => homoserine => threonine (module M00018, complete in this genome)
Step 1: L-Aspartate => 4-Phospho-L-aspartate. ATP + L-Aspartate <=> ADP + 4-Phospho-L-aspartate (R00480, EC 2.7.2.4). Catalysed by aspartate kinase: lysC (SYNW0070).
Step 2: 4-Phospho-L-aspartate => L-Aspartate 4-semialdehyde. L-Aspartate 4-semialdehyde + Orthophosphate + NADP+ <=> 4-Phospho-L-aspartate + NADPH + H+ (R02291, EC 1.2.1.11). Catalysed by aspartate-semialdehyde dehydrogenase: asd (SYNW0066).
Step 3: L-Aspartate 4-semialdehyde <=> L-Homoserine. L-Homoserine + NAD+ <=> L-Aspartate 4-semialdehyde + NADH + H+ (R01773, EC 1.1.1.3). Catalysed by homoserine dehydrogenase: thrA (SYNW0711). Alternatively: L-Homoserine + NADP+ <=> L-Aspartate 4-semialdehyde + NADPH + H+ (R01775, EC 1.1.1.3). Catalysed by homoserine dehydrogenase: thrA.
Step 4: L-Homoserine => O-Phospho-L-homoserine. ATP + L-Homoserine <=> ADP + O-Phospho-L-homoserine (R01771, EC 2.7.1.39). Catalysed by homoserine kinase: thrB (SYNW1481).
Step 5: O-Phospho-L-homoserine => L-Threonine. O-Phospho-L-homoserine + H2O <=> L-Threonine + Orthophosphate (R01466, EC 4.2.3.1). Catalysed by threonine synthase: thrC (SYNW2526).

## Glycine cleavage system (module M00621, complete in this genome)
Step 1: Glycine + Lipoylprotein <=> [Protein]-S8-aminomethyldihydrolipoyllysine + CO2 (R03425, EC 1.4.4.2). Catalysed by glycine cleavage system P protein (glycine dehydrogenase): gcvP (SYNW2374).
Step 2: [Protein]-S8-aminomethyldihydrolipoyllysine + Tetrahydrofolate <=> Dihydrolipoylprotein + 5,10-Methylenetetrahydrofolate + Ammonia (R04125, EC 2.1.2.10). Catalysed by glycine cleavage system T protein (aminomethyltransferase): gcvT (SYNW2425).
Step 3: Dihydrolipoylprotein => Lipoylprotein. Dihydrolipoylprotein + NAD+ <=> Lipoylprotein + NADH + H+ (R03815, EC 1.8.1.4). Catalysed by dihydrolipoyl dehydrogenase: lpdA (SYNW1630).
Step 4: From the substrate of step 2: Glycine + Tetrahydrofolate => Ammonia + 5,10-Methylenetetrahydrofolate. Glycine + Tetrahydrofolate + NAD+ <=> 5,10-Methylenetetrahydrofolate + Ammonia + CO2 + NADH + H+ (R01221, EC 1.4.1.27). Catalysed by glycine cleavage system P protein (glycine dehydrogenase): gcvP; dihydrolipoyl dehydrogenase: lpdA; glycine cleavage system T protein (aminomethyltransferase): gcvT; glycine cleavage system H protein: gcsH (SYNW2375).

## Further reactions
  Glycine <=> L-Serine. 5,10-Methylenetetrahydrofolate + Glycine + H2O <=> Tetrahydrofolate + L-Serine (R00945, EC 2.1.2.1). Catalysed by glycine hydroxymethyltransferase: glyA (SYNW0259).
  L-Serine => Pyruvate. L-Serine <=> Pyruvate + Ammonia (R00220, EC 4.3.1.19). Catalysed by threonine dehydratase: ilvA (SYNW1293).
  3-Phospho-D-glycerate <=> 3-Phosphonooxypyruvate. 3-Phospho-D-glycerate + NAD+ <=> 3-Phosphonooxypyruvate + NADH + H+ (R01513, EC 1.1.1.95). Catalysed by D-3-phosphoglycerate dehydrogenase / 2-oxoglutarate reductase: serA (SYNW0533).
  L-Cystathionine <=> L-Cysteine. L-Cystathionine + H2O <=> L-Cysteine + Ammonia + 2-Oxobutanoate (R01001, EC 4.4.1.1). Catalysed by cystathionine gamma-lyase: metB (SYNW0675).
  L-2,4-Diaminobutanoate => 1,3-Diaminopropane. L-2,4-Diaminobutanoate <=> 1,3-Diaminopropane + CO2 (R07650, EC 4.1.1.86). Catalysed by L-2,4-diaminobutyrate decarboxylase: SYNW1077.
  N,N-Dimethylglycine => Betaine. S-Adenosyl-L-methionine + N,N-Dimethylglycine <=> S-Adenosyl-L-homocysteine + Betaine (R07244, EC 2.1.1.161). Catalysed by dimethylglycine N-methyltransferase: sdmt (SYNW1913).
  Glycine <=> Glyoxylate. Glycine + 2-Oxoglutarate <=> Glyoxylate + L-Glutamate (R00372, EC 2.6.1.44). Catalysed by alanine-glyoxylate transaminase / serine-glyoxylate transaminase / serine-pyruvate transaminase: spt (SYNW1075).
  Glycine => N,N-Dimethylglycine. 2 S-Adenosyl-L-methionine + Glycine <=> 2 S-Adenosyl-L-homocysteine + N,N-Dimethylglycine (R10060, EC 2.1.1.156). Catalysed by glycine/sarcosine N-methyltransferase: gsmt (SYNW1914).
  L-Threonine => 2-Oxobutanoate. L-Threonine <=> 2-Oxobutanoate + Ammonia (R00996, EC 4.3.1.19). Catalysed by threonine dehydratase: ilvA.
  L-Serine <=> Hydroxypyruvate. L-Serine + Pyruvate <=> Hydroxypyruvate + L-Alanine (R00585, EC 2.6.1.51). Catalysed by alanine-glyoxylate transaminase / serine-glyoxylate transaminase / serine-pyruvate transaminase: spt.
  L-Serine <=> Glycine. L-Serine + Glyoxylate <=> Hydroxypyruvate + Glycine (R00588, EC 2.6.1.45). Catalysed by alanine-glyoxylate transaminase / serine-glyoxylate transaminase / serine-pyruvate transaminase: spt.
  L-Serine => L-Tryptophan. L-Serine + Indoleglycerol phosphate <=> L-Tryptophan + D-Glyceraldehyde 3-phosphate + H2O (R02722, EC 4.2.1.20). Catalysed by tryptophan synthase alpha chain: trpA (SYNW1519); tryptophan synthase beta chain: trpB (SYNW2280).
  D-Glycerate => 3-Phospho-D-glycerate. ATP + D-Glycerate <=> ADP + 3-Phospho-D-glycerate (R01514, EC 2.7.1.31). Catalysed by D-glycerate 3-kinase: SYNW1209.
  2-Phospho-D-glycerate <=> 3-Phospho-D-glycerate (R01518, EC 5.4.2.12). Catalysed by 2,3-bisphosphoglycerate-independent phosphoglycerate mutase: pgmI (SYNW0519).

## Compounds on the reference map, across all species
CO2; Ammonia; Pyruvate; Glycine; Glyoxylate; L-Aspartate; L-Serine; L-Tryptophan; L-Cysteine; Tetrahydrofolate; 2-Oxobutanoate; Choline; 5,10-Methylenetetrahydrofolate; Hydroxypyruvate; L-Threonine; 3-Phospho-D-glycerate; Sarcosine; D-Glycerate; L-Homoserine; Creatine; 5-Aminolevulinate; L-Aspartate 4-semialdehyde; Methylglyoxal; Betaine aldehyde; Guanidinoacetate; 2-Phospho-D-glycerate; Betaine; D-Serine; 1,3-Diaminopropane; O-Phospho-L-serine; N,N-Dimethylglycine; O-Phospho-L-homoserine; [Protein]-S8-aminomethyldihydrolipoyllysine; Aminoacetone; Lipoylprotein; L-Cystathionine; Phosphatidylserine; Dihydrolipoylprotein; 4-Phospho-L-aspartate; (R)-1-Aminopropan-2-ol; 3-Phosphonooxypyruvate; L-2,4-Diaminobutanoate; L-2-Amino-3-oxobutanoic acid; L-Allothreonine; Ectoine; N(gamma)-Acetyldiaminobutyrate; 5-Hydroxyectoine; N(alpha)-Acetyl-L-2,4-diaminobutyrate

## Modules complete in this genome
  Threonine biosynthesis, aspartate => homoserine => threonine (M00018)
  Glycine cleavage system (M00621)

## Related pathways
  Glycolysis / Gluconeogenesis; Citrate cycle (TCA cycle); Purine metabolism; Alanine, aspartate and glutamate metabolism; Cysteine and methionine metabolism; Valine, leucine and isoleucine biosynthesis; Lysine biosynthesis; Arginine and proline metabolism; Cyanoamino acid metabolism; D-Amino acid metabolism; Glycerophospholipid metabolism; Sphingolipid metabolism; Pyruvate metabolism; Glyoxylate and dicarboxylate metabolism; Propanoate metabolism; Methane metabolism; Porphyrin metabolism; Sulfur metabolism
